Pathway: Pentose phosphate pathway - Streptomyces ficellus
KEGG pathway sfic00030
Organism: Streptomyces ficellus (Prokaryotes > Bacteria > Actinomycetota > Streptomyces)
The steps and any description are KEGG's general ones. This genome's genes are matched to them by orthology.
Class: Metabolism > Carbohydrate metabolism

## Pentose phosphate pathway (Pentose phosphate cycle) (module M00004, complete in this genome)
1. beta-D-Glucose 6-phosphate => D-Glucono-1,5-lactone 6-phosphate. beta-D-Glucose 6-phosphate + NADP+ <=> D-Glucono-1,5-lactone 6-phosphate + NADPH + H+ (R02736, EC 1.1.1.363, 1.1.1.49). Catalysed by glucose-6-phosphate 1-dehydrogenase: EIZ62_02250, EIZ62_25510. Alternatively: beta-D-Glucose 6-phosphate + NAD+ <=> D-Glucono-1,5-lactone 6-phosphate + NADH + H+ (R10907, EC 1.1.1.363). Catalysed by glucose-6-phosphate 1-dehydrogenase: EIZ62_02250, EIZ62_25510.
2. D-Glucono-1,5-lactone 6-phosphate => 6-Phospho-D-gluconate. D-Glucono-1,5-lactone 6-phosphate + H2O <=> 6-Phospho-D-gluconate (R02035, EC 3.1.1.31). Catalysed by 6-phosphogluconolactonase: pgl (EIZ62_25500).
3. 6-Phospho-D-gluconate => D-Ribulose 5-phosphate. 6-Phospho-D-gluconate + NADP+ <=> D-Ribulose 5-phosphate + CO2 + NADPH + H+ (R01528, EC 1.1.1.44). Catalysed by 6-phosphogluconate dehydrogenase: gndA (EIZ62_03500), gnd (EIZ62_16210). Alternatively: 6-Phospho-D-gluconate + NAD+ <=> D-Ribulose 5-phosphate + CO2 + NADH + H+ (R10221, EC 1.1.1.343). Catalysed by 6-phosphogluconate dehydrogenase: gndA, gnd.
4. D-Ribulose 5-phosphate <=> D-Xylulose 5-phosphate (R01529, EC 5.1.3.1). Catalysed by ribulose-phosphate 3-epimerase: rpe (EIZ62_27890).
5. From the product of step 3: D-Ribulose 5-phosphate <=> D-Ribose 5-phosphate. D-Ribose 5-phosphate <=> D-Ribulose 5-phosphate (R01056, EC 5.3.1.6). Catalysed by ribose 5-phosphate isomerase B: EIZ62_22095.
6. D-Ribose 5-phosphate + D-Xylulose 5-phosphate <=> Sedoheptulose 7-phosphate + D-Glyceraldehyde 3-phosphate. Sedoheptulose 7-phosphate + D-Glyceraldehyde 3-phosphate <=> D-Ribose 5-phosphate + D-Xylulose 5-phosphate (R01641, EC 2.2.1.1). Catalysed by transketolase: EIZ62_04160, EIZ62_05275, EIZ62_06095, EIZ62_06100, EIZ62_25520.
7. Sedoheptulose 7-phosphate + D-Glyceraldehyde 3-phosphate <=> D-Erythrose 4-phosphate + D-Fructose 6-phosphate (R08575, EC 2.2.1.2). Catalysed by transaldolase: tal (EIZ62_25515).
8. D-Erythrose 4-phosphate + D-Xylulose 5-phosphate <=> D-Fructose 6-phosphate + D-Glyceraldehyde 3-phosphate. D-Fructose 6-phosphate + D-Glyceraldehyde 3-phosphate <=> D-Erythrose 4-phosphate + D-Xylulose 5-phosphate (R01067, EC 2.2.1.1). Catalysed by transketolase: EIZ62_04160, EIZ62_05275, EIZ62_06095, EIZ62_06100, EIZ62_25520.
9. D-Fructose 6-phosphate <=> alpha-D-Glucose 6-phosphate. alpha-D-Glucose 6-phosphate <=> D-Fructose 6-phosphate (R13199, EC 5.3.1.9). Catalysed by glucose-6-phosphate isomerase: EIZ62_25485.
10. alpha-D-Glucose 6-phosphate <=> beta-D-Glucose 6-phosphate (R02739, EC 5.3.1.9). Catalysed by glucose-6-phosphate isomerase: EIZ62_25485.

## Formaldehyde assimilation, ribulose monophosphate pathway (module M00345, partly present)
1. D-Ribulose 5-phosphate + Formaldehyde <=> D-arabino-Hex-3-ulose 6-phosphate. Reaction R05338. No gene is listed for this step.
2. D-arabino-Hex-3-ulose 6-phosphate <=> D-Fructose 6-phosphate. Reaction R05339. No gene is listed for this step.
3. D-Fructose 6-phosphate => D-Fructose 1,6-bisphosphate. ATP + D-Fructose 6-phosphate <=> ADP + D-Fructose 1,6-bisphosphate (R00756, EC 2.7.1.11). Catalysed by ATP-dependent phosphofructokinase / diphosphate-dependent phosphofructokinase: EIZ62_09360, EIZ62_24515, EIZ62_28945.
4. D-Fructose 1,6-bisphosphate <=> D-Glyceraldehyde 3-phosphate. D-Fructose 1,6-bisphosphate <=> Glycerone phosphate + D-Glyceraldehyde 3-phosphate (R01068, EC 4.1.2.13). Catalysed by fructose-bisphosphate aldolase, class II: EIZ62_15070, EIZ62_17995.

## Further reactions
* 2-Dehydro-3-deoxy-6-phospho-D-gluconate <=> D-Glyceraldehyde 3-phosphate + Pyruvate (R05605, EC 4.1.2.14). Catalysed by 2-dehydro-3-deoxyphosphogluconate aldolase / (4S)-4-hydroxy-2-oxoglutarate aldolase: EIZ62_01180, eda (EIZ62_23575).
* D-Ribose 5-phosphate <=> 5-Phospho-alpha-D-ribose 1-diphosphate. ATP + D-Ribose 5-phosphate <=> AMP + 5-Phospho-alpha-D-ribose 1-diphosphate (R01049, EC 2.7.6.1). Catalysed by ribose-phosphate pyrophosphokinase: EIZ62_19695.
* 2-Dehydro-3-deoxy-D-gluconate => 2-Dehydro-3-deoxy-6-phospho-D-gluconate. ATP + 2-Dehydro-3-deoxy-D-gluconate <=> ADP + 2-Dehydro-3-deoxy-6-phospho-D-gluconate (R01541, EC 2.7.1.45). Catalysed by 2-dehydro-3-deoxygluconokinase: EIZ62_01175, EIZ62_11675.
* D-Fructose 6-phosphate <=> D-Fructose 1,6-bisphosphate. Diphosphate + D-Fructose 6-phosphate <=> Orthophosphate + D-Fructose 1,6-bisphosphate (R00764, EC 2.7.1.90). Catalysed by ATP-dependent phosphofructokinase / diphosphate-dependent phosphofructokinase: EIZ62_09360, EIZ62_24515, EIZ62_28945.
* D-Fructose 1,6-bisphosphate => D-Fructose 6-phosphate. D-Fructose 1,6-bisphosphate + H2O <=> D-Fructose 6-phosphate + Orthophosphate (R00762, EC 3.1.3.11). Catalysed by fructose-1,6-bisphosphatase II: glpX (EIZ62_11405).
* alpha-D-Glucose 6-phosphate <=> beta-D-Fructose 6-phosphate (R02740, EC 5.3.1.9). Catalysed by glucose-6-phosphate isomerase: EIZ62_25485.
* D-Gluconic acid => 6-Phospho-D-gluconate. ATP + D-Gluconic acid <=> ADP + 6-Phospho-D-gluconate (R01737, EC 2.7.1.12). Catalysed by gluconokinase: EIZ62_26815.
* D-Ribose <=> D-Ribose 5-phosphate. ATP + D-Ribose <=> ADP + D-Ribose 5-phosphate (R01051, EC 2.7.1.15). Catalysed by ribokinase: rbsK (EIZ62_24960).
* alpha-D-Ribose 1-phosphate <=> D-Ribose 5-phosphate (R01057, EC 5.4.2.2). Catalysed by phosphoglucomutase: EIZ62_02005.
* 2-Deoxy-D-ribose 5-phosphate <=> D-Glyceraldehyde 3-phosphate. 2-Deoxy-D-ribose 5-phosphate <=> D-Glyceraldehyde 3-phosphate + Acetaldehyde (R01066, EC 4.1.2.4). Catalysed by deoxyribose-phosphate aldolase: deoC (EIZ62_11990).
* Deoxyribose <=> 2-Deoxy-D-ribose 5-phosphate. 2-Deoxy-D-ribose 5-phosphate + ADP <=> Deoxyribose + ATP (R02750, EC 2.7.1.15). Catalysed by ribokinase: rbsK.

## Modules complete in this genome
* Pentose phosphate pathway (Pentose phosphate cycle) (M00004)
* PRPP biosynthesis, ribose-5P => PRPP (M00005)
* Pentose phosphate pathway, oxidative phase, glucose-6P => ribulose-5P (M00006)
* Pentose phosphate pathway, non-oxidative phase, fructose-6P => ribose-5P (M00007)
